CTP biosynthesis via de novo pathway in Thermofilum adornatum

Class: Pyrimidine metabolism. Proteins placed by automatic annotation (unreviewed entries).

Sub-pathway: UDP from UMP (UMPK route)
Step 1 of 1: UMP kinase (EC 2.7.4.22). Genes: N186_03550 (S5ZVD6)
  UMP + ATP = UDP + ADP [RHEA:24400]

Sub-pathway: CTP from UDP
Step 2 of 2: CTP synthase (glutamine hydrolyzing) (EC 6.3.4.2). Genes: pyrG (N186_07015, S5ZMD5)
  UTP + L-glutamine + ATP + H2O = CTP + L-glutamate + ADP + phosphate + 2 H(+) [RHEA:26426]
